One subsystem of EMBL GEMs Nostocales cyanobacterium HT 58 2, a genome-scale metabolic model of Nostocales cyanobacterium HT 58 2: 23 reactions and 8 genes.
The model file names no subsystems; reactions are grouped by the subsystem or pathway that their identifiers have in BiGG, VMH, KEGG or MetaCyc, so a group may be only a fragment of its pathway.

1. Acetoacetate transport via proton symport
   Acetoacetate [extracellular space] + H+ [extracellular space] <-> Acetoacetate [cytosol] + H+ [cytosol]

2. Acetaldehyde reversible transport
   Acetaldehyde [extracellular space] <-> Acetaldehyde [cytosol]
   Genes: none (spontaneous)

3. L arganine reversible transport via proton symport
   L-Arginine [extracellular space] + H+ [extracellular space] -> L-Arginine [cytosol] + H+ [cytosol]
   Genes: WP_087545150.1 or (WP_087539547.1 and WP_087545150.1)

4. ARGtiDF
   L-Arginine [extracellular space] <-> L-Arginine [cytosol]
   Genes: WP_087545150.1

5. Butyrate transport via proton symport, reversible
   Butyrate (n-C4:0) [extracellular space] + H+ [extracellular space] <-> Butyrate (n-C4:0) [cytosol] + H+ [cytosol]

6. Lysine/Cadaverine antiporter
   1,5-Diaminopentane [cytosol] + H+ [extracellular space] + L-Lysine [extracellular space] -> H+ [cytosol] + L-Lysine [cytosol] + 1,5-Diaminopentane [extracellular space]

7. LYStiDF
   L-Lysine [extracellular space] <-> L-Lysine [cytosol]
   Genes: WP_087545150.1

8. CO2 transporter via diffusion
   CO2 [extracellular space] <-> CO2 [cytosol]
   Genes: none (spontaneous)

9. M-diaminopimelic acid ABC transport
   ATP [cytosol] + H2O [cytosol] + Meso-2,6-Diaminoheptanedioate [extracellular space] -> Meso-2,6-Diaminoheptanedioate [cytosol] + ADP [cytosol] + H+ [cytosol] + Phosphate [cytosol]

10. Ethanolamine transport via diffusion  extracellular
   Ethanolamine [extracellular space] <-> Ethanolamine [cytosol]

11. H2O transport via diffusion
   H2O [extracellular space] <-> H2O [cytosol]
   Genes: none (spontaneous)

12. H2St
   Hydrogen sulfide [extracellular space] <-> Hydrogen sulfide [cytosol]
   Genes: none (spontaneous)

13. Potassium reversible transport  via proton symport
   H+ [extracellular space] + Potassium [extracellular space] -> H+ [cytosol] + Potassium [cytosol]
   Genes: WP_087538459.1

14. Lactose transport via proton symport
   H+ [extracellular space] + Lactose [extracellular space] <-> H+ [cytosol] + Lactose [cytosol]

15. Sodium proton antiporter  HNA is 11
   Sodium [cytosol] + H+ [extracellular space] -> H+ [cytosol] + Sodium [extracellular space]
   Genes: WP_087541268.1

16. Ammonia reversible transport
   Ammonium [extracellular space] <-> Ammonium [cytosol]
   Genes: WP_087538845.1 (can also be spontaneous)

17. NO transport (diffusion)
   Nitric oxide [extracellular space] <-> Nitric oxide [cytosol]

18. O2 transport  diffusion
   O2 [extracellular space] <-> O2 [cytosol]
   Genes: none (spontaneous)

19. Phosphate reversible transport via symport
   H+ [extracellular space] + Phosphate [extracellular space] <-> H+ [cytosol] + Phosphate [cytosol]
   Genes: WP_087546258.1

20. Pyridoxine transport via diffusion
   Pyridoxine [extracellular space] <-> Pyridoxine [cytosol]

21. Spermidine transport out via proton antiport
   Spermidine [cytosol] + H+ [extracellular space] -> H+ [cytosol] + Spermidine [extracellular space]
   Genes: WP_087538137.1

22. Ornithine transport via diffusion
   Ornithine [extracellular space] <-> Ornithine [cytosol]
   Genes: WP_087545150.1

23. Putrescine/ornithine antiporter
   Ornithine [cytosol] + Putrescine [extracellular space] <-> Putrescine [cytosol] + Ornithine [extracellular space]
   Genes: WP_087538819.1

Genes: WP_087545150.1, WP_087539547.1, WP_087538459.1, WP_087541268.1, WP_087538845.1, WP_087546258.1, WP_087538819.1, WP_087538137.1

Subsystem: Transport, extracellular